Polycyclic aromatic hydrocarbon degradation - Stutzerimonas balearica
KEGG pathway pbm00624
Organism: Stutzerimonas balearica (Prokaryotes > Bacteria > other Gammaproteobacteria > Stutzerimonas)
The steps and any description are KEGG's general ones. This genome's genes are matched to them by orthology.
Class: Metabolism > Xenobiotics biodegradation and metabolism

[Reactions]
* Fluorene => Fluoren-9-ol. Fluorene + Oxygen + NADH + H+ <=> Fluoren-9-ol + NAD+ + H2O (R05422, EC 1.14.12.12). Catalysed by naphthalene 1,2-dioxygenase ferredoxin component: CL52_14605; naphthalene 1,2-dioxygenase subunit alpha: CL52_14610; naphthalene 1,2-dioxygenase subunit beta: CL52_14615; naphthalene 1,2-dioxygenase ferredoxin reductase component: CL52_14600.
* Fluorene => (+)-(3S,4R)-cis-3,4-Dihydroxy-3,4-dihydrofluorene. Fluorene + Oxygen + NADH + H+ <=> (+)-(3S,4R)-cis-3,4-Dihydroxy-3,4-dihydrofluorene + NAD+ (R05423, EC 1.14.12.12). Catalysed by naphthalene 1,2-dioxygenase ferredoxin component: CL52_14605; naphthalene 1,2-dioxygenase subunit alpha: CL52_14610; naphthalene 1,2-dioxygenase subunit beta: CL52_14615; naphthalene 1,2-dioxygenase ferredoxin reductase component: CL52_14600.
* Salicylate => Catechol. Salicylate + Oxygen + NADH + H+ <=> Catechol + CO2 + NAD+ + H2O (R00818, EC 1.14.13.1). Catalysed by salicylate hydroxylase: CL52_14690.
* 1-Hydroxy-2-naphthoate <=> Naphthalene-1,2-diol. 1-Hydroxy-2-naphthoate + NADH + H+ + Oxygen <=> Naphthalene-1,2-diol + CO2 + NAD+ + H2O (R05632, EC 1.14.13.1). Catalysed by salicylate hydroxylase: CL52_14690.
* Anthracene => Anthracene-cis-1,2-dihydrodiol. Anthracene + Oxygen + NADH + H+ <=> Anthracene-cis-1,2-dihydrodiol + NAD+ (R07704, EC 1.14.12.12). Catalysed by naphthalene 1,2-dioxygenase ferredoxin component: CL52_14605; naphthalene 1,2-dioxygenase subunit alpha: CL52_14610; naphthalene 1,2-dioxygenase subunit beta: CL52_14615; naphthalene 1,2-dioxygenase ferredoxin reductase component: CL52_14600.
* Anthracene-cis-1,2-dihydrodiol => 1,2-Anthracenediol. Anthracene-cis-1,2-dihydrodiol + NAD+ <=> 1,2-Anthracenediol + NADH + H+ (R07705, EC 1.3.1.29). Catalysed by cis-1,2-dihydro-1,2-dihydroxynaphthalene/dibenzothiophene dihydrodiol dehydrogenase: CL52_14620.
* Benzo[a]pyrene => Benzo[a]pyrene-cis-9,10-dihydrodiol. Benzo[a]pyrene + Oxygen + NADH + H+ <=> Benzo[a]pyrene-cis-9,10-dihydrodiol + NAD+ (R09159, EC 1.14.12.12). Catalysed by naphthalene 1,2-dioxygenase ferredoxin component: CL52_14605; naphthalene 1,2-dioxygenase subunit alpha: CL52_14610; naphthalene 1,2-dioxygenase subunit beta: CL52_14615; naphthalene 1,2-dioxygenase ferredoxin reductase component: CL52_14600.
* Benzo[a]pyrene-cis-9,10-dihydrodiol => 9,10-Dihydroxybenzo[a]pyrene. Benzo[a]pyrene-cis-9,10-dihydrodiol + NAD+ <=> 9,10-Dihydroxybenzo[a]pyrene + NADH + H+ (R09183, EC 1.3.1.29). Catalysed by cis-1,2-dihydro-1,2-dihydroxynaphthalene/dibenzothiophene dihydrodiol dehydrogenase: CL52_14620.
* cis-4,5-Dihydroxy-4,5-dihydropyrene => 4,5-Dihydroxypyrene. cis-4,5-Dihydroxy-4,5-dihydropyrene + NAD+ <=> 4,5-Dihydroxypyrene + NADH + H+ (R09162, EC 1.3.1.29). Catalysed by cis-1,2-dihydro-1,2-dihydroxynaphthalene/dibenzothiophene dihydrodiol dehydrogenase: CL52_14620.

[Compounds on the reference map, across all species]
Catechol; 3,4-Dihydroxybenzoate; 3-Hydroxybenzoate; Salicylate; 3-Carboxy-cis,cis-muconate; 3-(2-Hydroxyphenyl)propanoate; Indanone; Phthalate; Dihydrocoumarin; Naphthalene-1,2-diol; 2-Carboxybenzaldehyde; Phenanthrene-3,4-diol; 1-Hydroxy-2-naphthoate; 3,4-Dihydroxyphthalate; 4,5-Dihydroxyphthalate; (+)-cis-3,4-Dihydrophenanthrene-3,4-diol; 4-Carboxy-2-hydroxymuconate semialdehyde; cis-4,5-Dihydroxycyclohexa-1(6),2-diene-1,2-dicarboxylate; (3S,4R)-3,4-Dihydroxycyclohexa-1,5-diene-1,4-dicarboxylate; Terephthalate; 4-Hydroxyphthalate; Fluoren-9-ol; Fluoren-9-one; Benzo[a]pyrene; Fluorene; 3,4-Dihydroxyfluorene; 2-Hydroxy-4-(1-oxo-1,3-dihydro-2H-inden-2-ylidene)-but-2-enoic acid; 2-Formyl-1-indanone; 3-Hydroxy-1-indanone; (+)-(3S,4R)-cis-3,4-Dihydroxy-3,4-dihydrofluorene; 3,4-Dihydroxy-3,4-dihydro-9-fluorenone; 4-Hydroxy-9-fluorenone; 1,2-Dihydroxyfluorene; 2-Hydroxy-4-(2-oxo-1,3-dihydro-2H-inden-1-ylidene)but-2-enoic acid; 1-Formyl-2-indanone; 2-Indanone; 3-Isochromanone; Phenanthrene; 2-Hydroxy-2H-benzo[h]chromene-2-carboxylate; cis-4-(1'-Hydroxynaphth-2'-yl)-2-oxobut-3-enoate; 1-Hydroxy-2-naphthaldehyde; trans-9(S),10(S)-Dihydrodiolphenanthrene; Phenanthrene-9,10-oxide; 9-Hydroxyphenanthrene; Phenanthrene-1,2-oxide; 1-Phenanthrol; 1-Methoxyphenanthrene; Anthracene; Pyrene; 1-Hydroxypyrene; (3Z)-4-(2-Carboxyphenyl)-2-oxobut-3-enoate; Anthracene-cis-1,2-dihydrodiol; 1,2-Anthracenediol; Anthracene-9,10-dihydrodiol; 9,10-Dihydroxyanthracene; Anthraquinone; 1-Methoxy-2-hydroxyanthracene; 3-(2-Carboxyvinyl)naphthalene-2-carboxylic acid; 4-(3-Hydroxy-2-naphthyl)-2-oxobut-3-enoic acid; 6,7-Benzocoumarin; 3-Hydroxy-2-naphthoate; 2,3-Dihydroxynaphthalene; 3-[6-(Carboxymethylene)cyclohexa-2,4-dien-1-ylidene]-2-oxopropanate; 1,2-Dihydrophthalic acid; 1-Hydro-1,1a-dihydroxy-9-fluorenone; 2,3-Dihydroxy-2'-carboxybiphenyl; 2-Hydroxy-6-oxo-6-(2-carboxyphenyl)-hexa-2,4-dienoate; cis-4,5-Dihydroxy-4,5-dihydropyrene; 4,5-Dihydroxypyrene; Pyrene-4,5-dione; Phenanthrene-4,5-dicarboxylate; Phenanthrene-4-carboxylate; Pyrene-4,5-oxide; trans-4,5-Dihydroxy-4,5-dihydropyrene; cis-3,4-Phenanthrenedihydrodiol-4-carboxylate; Pyrene-1,6-dione; Pyrene-1,8-dione; 1-Methoxypyrene; 1,6-Dimethoxypyrene; 1-Hydroxy-6-methoxypyrene; 1-Methoxypyrene-6,7-oxide; 1,6-Dihydroxypyrene; 1,8-Dihydroxypyrene; 1-Hydroxypyrene-6,7-oxide; 1-Hydroxypyrene-7,8-oxide; Pyrene-1,2-oxide; 1-Pyrenylsulfate; Benzo[a]pyrene-cis-4,5-dihydrodiol; cis-4-(7-Hydroxtpyren-8-yl)-2-oxobut-3-enoate; cis-4-(8-Hydroxypyren-7-yl)-2-oxobut-3-enoate; 7,8-Dihydropyrene-8-carboxylate; 7,8-Dihydropyrene-7-carboxylate; Benzo[a]pyrene-cis-7,8-dihydrodiol; Benzo[a]pyrene-cis-9,10-dihydrodiol; 4,5-Chrysenedicarboxylate; 9,10-Dihydroxybenzo[a]pyrene; 4,5-Dihydroxybenzo[a]pyrene; 11,12-Dihydroxybenzo[a]pyrene; 10-Oxabenzo[def]chrysen-9-one; 5-Chrysenecarboxylate; 4-Chrysenecarboxylate; Benzo[a]pyrene-cis-11,12-dihydrodiol; Benzo[a]pyrene-trans-11,12-dihydrodiol; Benzo[a]pyrene-11,12-epoxide; Phthalate 3,4-cis-dihydrodiol; 4-(2-Hydroxyethoxycarbonyl)benzoate; Poly(ethylene terephthalate)

[Related pathways]
* Benzoate degradation; Naphthalene degradation
